# Protein homeostasis > protein quality control > ER Quality Control (ERQC) machinery > calnexin/calreticulin chaperone system > CNX-CRT cycle

Organism: Fragaria vesca
Source: MapMan bin assignment (PLAZA 5.0)

Protein homeostasis > protein quality control > ER Quality Control (ERQC) machinery > calnexin/calreticulin chaperone system > CNX-CRT cycle > lectin chaperone (CNX) (2):
- FvH4_4g22170
- FvH4_5g09940

Protein homeostasis > protein quality control > ER Quality Control (ERQC) machinery > calnexin/calreticulin chaperone system > CNX-CRT cycle > lectin chaperone (CRT) (3):
FvH4_1g23470 FvH4_6g07360 FvH4_6g00230

Identifier: 19.1.1.1.1
Parent bin: Protein homeostasis > protein quality control > ER Quality Control (ERQC) machinery > calnexin/calreticulin chaperone system
Child terms with annotated genes: Protein homeostasis > protein quality control > ER Quality Control (ERQC) machinery > calnexin/calreticulin chaperone system > CNX-CRT cycle > lectin chaperone (CNX) (2); Protein homeostasis > protein quality control > ER Quality Control (ERQC) machinery > calnexin/calreticulin chaperone system > CNX-CRT cycle > lectin chaperone (CRT) (3)
